A KEGG organism pathway
Organism: Mycolicibacterium tokaiense (Prokaryotes > Bacteria > Actinomycetota > Mycolicibacterium)
The steps and any description are KEGG's general ones. This genome's genes are matched to them by orthology.

Reaction sequence 1:
1) Pyruvate + Thiamin diphosphate => 2-(alpha-Hydroxyethyl)thiamine diphosphate. Pyruvate + Thiamin diphosphate <=> 2-(alpha-Hydroxyethyl)thiamine diphosphate + CO2 (R00014, EC 1.2.4.1). Catalysed by pyruvate dehydrogenase E1 component: MTOK_12100, aceE (MTOK_56230).
2) 2-(alpha-Hydroxyethyl)thiamine diphosphate + Enzyme N6-(lipoyl)lysine <=> [Dihydrolipoyllysine-residue acetyltransferase] S-acetyldihydrolipoyllysine + Thiamin diphosphate (R03270, EC 1.2.4.1). Catalysed by pyruvate dehydrogenase E1 component: MTOK_12100, aceE.
3) [Dihydrolipoyllysine-residue acetyltransferase] S-acetyldihydrolipoyllysine => Acetyl-CoA + Enzyme N6-(dihydrolipoyl)lysine. Acetyl-CoA + Enzyme N6-(dihydrolipoyl)lysine <=> CoA + [Dihydrolipoyllysine-residue acetyltransferase] S-acetyldihydrolipoyllysine (R02569, EC 2.3.1.12). Catalysed by pyruvate dehydrogenase E2 component (dihydrolipoyllysine-residue acetyltransferase): MTOK_25440, MTOK_55320.
- Alternative to steps 1-3: Pyruvate => Acetyl-CoA. Pyruvate + CoA + NAD+ <=> Acetyl-CoA + CO2 + NADH + H+ (R00209, EC 1.2.1.104). Catalysed by pyruvate dehydrogenase E1 component: MTOK_12100, aceE; dihydrolipoyl dehydrogenase: lpdA (MTOK_29230); pyruvate dehydrogenase E2 component (dihydrolipoyllysine-residue acetyltransferase): MTOK_25440, MTOK_55320.
4) Enzyme N6-(dihydrolipoyl)lysine <=> Enzyme N6-(lipoyl)lysine. Enzyme N6-(dihydrolipoyl)lysine + NAD+ <=> Enzyme N6-(lipoyl)lysine + NADH + H+ (R07618, EC 1.8.1.4). Catalysed by dihydrolipoyl dehydrogenase: lpdA.

Reaction sequence 2:
1) Octanoyl-[acp] => [Lipoyl-carrier protein E2]-N6-octanoyl-L-lysine. Octanoyl-[acp] + Lipoyl-carrier protein E2 <=> [Lipoyl-carrier protein E2]-N6-octanoyl-L-lysine + Acyl-carrier protein (R12427, EC 2.3.1.181). Catalysed by lipoyl(octanoyl) transferase: lipB (MTOK_55340).
2) [Lipoyl-carrier protein E2]-N6-octanoyl-L-lysine => Enzyme N6-(dihydrolipoyl)lysine. [Lipoyl-carrier protein E2]-N6-octanoyl-L-lysine + [Fe-S] cluster scaffold protein carrying a [4Fe-4S]2+ cluster + 2 S-Adenosyl-L-methionine + 2 Reduced [2Fe-2S] ferredoxin + 8 H+ <=> Enzyme N6-(dihydrolipoyl)lysine + [Fe-S] cluster scaffold protein + 2 Hydrogen sulfide + 4 Fe2+ + 2 L-Methionine + 2 5'-Deoxyadenosine + 2 Oxidized [2Fe-2S] ferredoxin (R12423, EC 2.8.1.8). Catalysed by lipoyl synthase: lipA (MTOK_55350).
3) From the substrate of step 1: Octanoyl-[acp] => [Glycine cleavage system H]-N6-octanoyl-L-lysine. Octanoyl-[acp] + Glycine cleavage system H <=> [Glycine cleavage system H]-N6-octanoyl-L-lysine + Acyl-carrier protein (R12428, EC 2.3.1.181). Catalysed by lipoyl(octanoyl) transferase: lipB.
4) [Glycine cleavage system H]-N6-octanoyl-L-lysine => Dihydrolipoylprotein. [Glycine cleavage system H]-N6-octanoyl-L-lysine + [Fe-S] cluster scaffold protein carrying a [4Fe-4S]2+ cluster + 2 S-Adenosyl-L-methionine + 2 Reduced [2Fe-2S] ferredoxin + 8 H+ <=> Dihydrolipoylprotein + [Fe-S] cluster scaffold protein + 2 Hydrogen sulfide + 4 Fe2+ + 2 L-Methionine + 2 5'-Deoxyadenosine + 2 Oxidized [2Fe-2S] ferredoxin (R12424, EC 2.8.1.8). Catalysed by lipoyl synthase: lipA.

Reaction sequence 3:
1) Glycine + Lipoylprotein <=> [Protein]-S8-aminomethyldihydrolipoyllysine + CO2 (R03425, EC 1.4.4.2). Catalysed by glycine cleavage system P protein (glycine dehydrogenase): gcvP (MTOK_48950).
2) [Protein]-S8-aminomethyldihydrolipoyllysine + Tetrahydrofolate <=> Dihydrolipoylprotein + 5,10-Methylenetetrahydrofolate + Ammonia (R04125, EC 2.1.2.10). Catalysed by glycine cleavage system T protein (aminomethyltransferase): gcvT (MTOK_55270).
3) Dihydrolipoylprotein <=> Lipoylprotein. Dihydrolipoylprotein + NAD+ <=> Lipoylprotein + NADH + H+ (R03815, EC 1.8.1.4). Catalysed by dihydrolipoyl dehydrogenase: lpdA.
4) From the substrate of step 2: Glycine + Tetrahydrofolate => Ammonia + 5,10-Methylenetetrahydrofolate. Glycine + Tetrahydrofolate + NAD+ <=> 5,10-Methylenetetrahydrofolate + Ammonia + CO2 + NADH + H+ (R01221, EC 1.4.1.27). Catalysed by glycine cleavage system P protein (glycine dehydrogenase): gcvP; dihydrolipoyl dehydrogenase: lpdA; glycine cleavage system T protein (aminomethyltransferase): gcvT; glycine cleavage system H protein: gcvH (MTOK_49000).

Further reactions:
- 2-Oxoglutarate + Thiamin diphosphate => 3-Carboxy-1-hydroxypropyl-ThPP. 2-Oxoglutarate + Thiamin diphosphate <=> 3-Carboxy-1-hydroxypropyl-ThPP + CO2 (R00621, EC 1.2.4.2). Catalysed by multifunctional 2-oxoglutarate metabolism enzyme: kgd (MTOK_02830).
- 3-Carboxy-1-hydroxypropyl-ThPP + Enzyme N6-(lipoyl)lysine <=> [Dihydrolipoyllysine-residue succinyltransferase] S-succinyldihydrolipoyllysine + Thiamin diphosphate (R03316, EC 1.2.4.2). Catalysed by multifunctional 2-oxoglutarate metabolism enzyme: kgd.
- Links Thiamin diphosphate + 3-Methyl-2-oxobutanoic acid and 2-Methyl-1-hydroxypropyl-ThPP. 3-Methyl-2-oxobutanoic acid + Thiamin diphosphate <=> 2-Methyl-1-hydroxypropyl-ThPP + CO2 (R07599, EC 1.2.4.4). Catalysed by 2-oxoisovalerate dehydrogenase E1 component: MTOK_25430.
- Links 2-Methyl-1-hydroxypropyl-ThPP + Enzyme N6-(lipoyl)lysine and Thiamin diphosphate + [Dihydrolipoyllysine-residue (2-methylpropanoyl)transferase] S-(2-methylpropanoyl)dihydrolipoyllysine. 2-Methyl-1-hydroxypropyl-ThPP + Enzyme N6-(lipoyl)lysine <=> [Dihydrolipoyllysine-residue (2-methylpropanoyl)transferase] S-(2-methylpropanoyl)dihydrolipoyllysine + Thiamin diphosphate (R07600, EC 1.2.4.4). Catalysed by 2-oxoisovalerate dehydrogenase E1 component: MTOK_25430.
- Links Thiamin diphosphate + 4-Methyl-2-oxopentanoate and 3-Methyl-1-hydroxybutyl-ThPP. 4-Methyl-2-oxopentanoate + Thiamin diphosphate <=> 3-Methyl-1-hydroxybutyl-ThPP + CO2 (R07601, EC 1.2.4.4). Catalysed by 2-oxoisovalerate dehydrogenase E1 component: MTOK_25430.
- Links 3-Methyl-1-hydroxybutyl-ThPP + Enzyme N6-(lipoyl)lysine and Thiamin diphosphate + [Dihydrolipoyllysine-residue (2-methylpropanoyl)transferase] S-(3-methylbutanoyl)dihydrolipoyllysine. 3-Methyl-1-hydroxybutyl-ThPP + Enzyme N6-(lipoyl)lysine <=> [Dihydrolipoyllysine-residue (2-methylpropanoyl)transferase] S-(3-methylbutanoyl)dihydrolipoyllysine + Thiamin diphosphate (R07602, EC 1.2.4.4). Catalysed by 2-oxoisovalerate dehydrogenase E1 component: MTOK_25430.
- Links Thiamin diphosphate + (S)-3-Methyl-2-oxopentanoic acid and 2-Methyl-1-hydroxybutyl-ThPP. (S)-3-Methyl-2-oxopentanoic acid + Thiamin diphosphate <=> 2-Methyl-1-hydroxybutyl-ThPP + CO2 (R07603, EC 1.2.4.4). Catalysed by 2-oxoisovalerate dehydrogenase E1 component: MTOK_25430.
- Links 2-Methyl-1-hydroxybutyl-ThPP + Enzyme N6-(lipoyl)lysine and Thiamin diphosphate + [Dihydrolipoyllysine-residue (2-methylpropanoyl)transferase] S-(2-methylbutanoyl)dihydrolipoyllysine. 2-Methyl-1-hydroxybutyl-ThPP + Enzyme N6-(lipoyl)lysine <=> [Dihydrolipoyllysine-residue (2-methylpropanoyl)transferase] S-(2-methylbutanoyl)dihydrolipoyllysine + Thiamin diphosphate (R07604, EC 1.2.4.4). Catalysed by 2-oxoisovalerate dehydrogenase E1 component: MTOK_25430.
- [Dihydrolipoyllysine-residue succinyltransferase] S-glutaryldihydrolipoyllysine => Enzyme N6-(dihydrolipoyl)lysine + Glutaryl-CoA. Glutaryl-CoA + Enzyme N6-(dihydrolipoyl)lysine <=> CoA + [Dihydrolipoyllysine-residue succinyltransferase] S-glutaryldihydrolipoyllysine (R02571, EC 2.3.1.61). Catalysed by 2-oxoglutarate dehydrogenase E2 component (dihydrolipoamide succinyltransferase): MTOK_57630.
- [Dihydrolipoyllysine-residue succinyltransferase] S-succinyldihydrolipoyllysine => Succinyl-CoA + Enzyme N6-(dihydrolipoyl)lysine. Succinyl-CoA + Enzyme N6-(dihydrolipoyl)lysine <=> CoA + [Dihydrolipoyllysine-residue succinyltransferase] S-succinyldihydrolipoyllysine (R02570, EC 2.3.1.61). Catalysed by 2-oxoglutarate dehydrogenase E2 component (dihydrolipoamide succinyltransferase): MTOK_57630; multifunctional 2-oxoglutarate metabolism enzyme: kgd.

Name of this pathway: Lipoic acid metabolism - Mycolicibacterium tokaiense
KEGG pathway mty00785
Class: Metabolism > Metabolism of cofactors and vitamins

Modules complete in this genome:
- Glycine cleavage system (M00621)
- Pyruvate oxidation, pyruvate => acetyl-CoA (M00307)
- Lipoic acid biosynthesis, plants and bacteria, octanoyl-ACP => dihydrolipoyl-E2/H (M00881)
